Organism: Pseudidiomarina gelatinasegens. Proteins placed by automatic annotation (unreviewed entries).

Sub-pathway: 3-deoxy-D-manno-octulosonate from D-ribulose 5-phosphate
Step 2 of 3: 3-deoxy-8-phosphooctulonate synthase (EC 2.5.1.55). Genes: kdsA (EGC76_00305, A0A443Z811)
  D-arabinose 5-phosphate + phosphoenolpyruvate + H2O = 3-deoxy-alpha-D-manno-2-octulosonate-8-phosphate + phosphate [RHEA:14053]

Pathway: 3-deoxy-D-manno-octulosonate biosynthesis (carbohydrate biosynthesis) in Pseudidiomarina gelatinasegens.
